A KEGG organism pathway
Organism: Candidatus Cytomitobacter indipagum (Prokaryotes > Bacteria > Alphaproteobacteria > Cytomitobacter)
Derived from the reference map by orthology, which does not show that the pathway is active here.
Only part of this genome's gene assignments is listed here.

## Reactions
L-Glutamine => D-Glucosamine 6-phosphate. L-Glutamine + D-Fructose 6-phosphate <=> L-Glutamate + D-Glucosamine 6-phosphate (R00768, EC 2.6.1.16). Catalysed by glutamine---fructose-6-phosphate transaminase (isomerizing): glmS (FZC35_00195).

This pathway is Alanine, aspartate and glutamate metabolism - Candidatus Cytomitobacter indipagum.
KEGG pathway cip00250
Class: Metabolism > Amino acid metabolism
